# Protein homeostasis > protein quality control > ER Quality Control (ERQC) machinery > calnexin/calreticulin chaperone system > alpha-1,2 exomannosidase (MNL)

Organism: Brassica napus
Source: MapMan bin assignment (PLAZA 5.0)

Genes assigned to this bin (4):
C05p26210 A09p38490 A02p27900 C02p44060

Identifier: 19.1.1.1.4
Parent bin: Protein homeostasis > protein quality control > ER Quality Control (ERQC) machinery > calnexin/calreticulin chaperone system
